Menaquinone biosynthesis in Candidatus Aminicenantes bacterium

Genome GCA_020344415.1 (Other_Bacteria); 5 of 12 orthologous groups present.

- MenH, 2-succinyl-6-hydroxy-2,4-cyclohexadiene-1-carboxylate synthase (COG0596; EC 4.2.99.20): JSV96_02520 (UCC40346.1, 306 aa), JSV96_02880 (UCC40411.1, 296 aa), JSV96_02905 (UCC40416.1, 292 aa), JSV96_03260 (UCC40478.1, 119 aa), JSV96_07650 (UCC41286.1, 294 aa), JSV96_11590 (UCC38469.1, 275 aa), JSV96_11970 (UCC38540.1, 263 aa), JSV96_12305 (UCC38602.1, 363 aa), JSV96_12345 (UCC38609.1, 294 aa), JSV96_15945 (UCC39269.1, 517 aa), JSV96_17945 (UCC39632.1, 297 aa), JSV96_18605 (UCC39758.1, 499 aa)
- MenE/FadK, O-succinylbenzoic acid-CoA ligase (COG0318; EC 6.2.1.26): JSV96_03535 (UCC40529.1, 522 aa), JSV96_05335 (UCC40860.1, 506 aa)
- FadM, 1,4-dihydroxy-2-naphthoyl-CoA hydrolase (COG0824; EC 3.1.2.28): JSV96_03890 (UCC40595.1, 134 aa)
- MenA, 1,4-dihydroxy-2-naphthoate polyprenyltransferase (COG1575; EC 2.5.1.74): JSV96_05755 (UCC40938.1, 302 aa)
- Add, 6-amino-6-deoxyfutalosine deaminase (COG1816; EC 3.5.4.40): JSV96_07390 (UCC41238.1, 487 aa)
Not found in this genome: MenF (COG1169), MenD (COG1165), MenC (COG1441), MenB (COG0447), MqnA (COG1427), MtnN (COG0775), MqnD (COG2107)
